Riboflavin biosynthesis in Rathayibacter caricis DSM 15933

Class: Cofactor biosynthesis. Proteins placed by automatic annotation (unreviewed entries).

Sub-pathway: 2-hydroxy-3-oxobutyl phosphate from D-ribulose 5-phosphate
Step 1 of 1: 3,4-dihydroxy-2-butanone-4-phosphate synthase (EC 4.1.99.12). Genes: ribB (C1I63_02390, A0A2T4UQJ9)
  D-ribulose 5-phosphate = (2S)-2-hydroxy-3-oxobutyl phosphate + formate + H(+) [RHEA:18457]
Step 1 of 1: 3,4-dihydroxy-2-butanone-4-phosphate synthase (EC 4.1.99.12); GTP cyclohydrolase II (EC 3.5.4.25). Genes: ribA (C1I63_17450, A0A2T4UY20)
  D-ribulose 5-phosphate = (2S)-2-hydroxy-3-oxobutyl phosphate + formate + H(+) [RHEA:18457]
  GTP + 4 H2O = 2,5-diamino-6-hydroxy-4-(5-phosphoribosylamino)-pyrimidine + formate + 2 phosphate + 3 H(+) [RHEA:23704]

Sub-pathway: 5-amino-6-(D-ribitylamino)uracil from GTP
Step 2 of 4: diaminohydroxyphosphoribosylaminopyrimidine deaminase (EC 3.5.4.26); 5-amino-6-(5-phosphoribosylamino)uracil reductase (EC 1.1.1.193). Genes: ribD (C1I63_17440, A0A2T4UZC4)
  2,5-diamino-6-hydroxy-4-(5-phosphoribosylamino)-pyrimidine + H2O + H(+) = 5-amino-6-(5-phospho-D-ribosylamino)uracil + NH4(+) [RHEA:21868]
  5-amino-6-(5-phospho-D-ribitylamino)uracil + NADP(+) = 5-amino-6-(5-phospho-D-ribosylamino)uracil + NADPH + H(+) [RHEA:17845]

Sub-pathway: riboflavin from 2-hydroxy-3-oxobutyl phosphate and 5-amino-6-(D-ribitylamino)uracil
Step 1 of 2: 6,7-dimethyl-8-ribityllumazine synthase (EC 2.5.1.78). Genes: ribH (C1I63_17455, A0A2T4UY43)
  (2S)-2-hydroxy-3-oxobutyl phosphate + 5-amino-6-(D-ribitylamino)uracil = 6,7-dimethyl-8-(1-D-ribityl)lumazine + phosphate + 2 H2O + H(+) [RHEA:26152]
